MapMan bin: Amino acid metabolism > biosynthesis > serine family > glycine > serine hydroxymethyltransferase (SHM)
Species: Gossypium hirsutum
Database: MapMan bin assignment (PLAZA 5.0)
Identifier: 4.1.4.3.1
Parent bin: Amino acid metabolism > biosynthesis > serine family > glycine

Genes assigned to this bin (11):
Gohir.A03G193200, Gohir.A04G121500, Gohir.D02G082200, Gohir.D02G214200, Gohir.A02G075100, Gohir.D04G163700, Gohir.D09G200100, Gohir.D05G233500, Gohir.A09G206500, Gohir.A10G127300, Gohir.D10G138600
